Organism: Oryza alta
Source: MapMan bin assignment (PLAZA 5.0)

Genes assigned to this bin (8):
GWHGAZTO000465, GWHGAZTO021542, GWHGAZTO022093, GWHGAZTO073165, GWHGAZTO082851, GWHGAZTO086805, GWHGAZTO037989, GWHGAZTO033856

MapMan bin: Protein modification > targeting peptide maturation > endomembrane system > SPC endoplasmic signal peptidase complex > catalytic component SEC11
Identifier: 18.11.1.1.1
Parent bin: Protein modification > targeting peptide maturation > endomembrane system > SPC endoplasmic signal peptidase complex
